Organism: Digitaria exilis
Source: MapMan bin assignment (PLAZA 5.0)

Genes assigned to this bin (8):
Dexi5A01G0018490, Dexi5A01G0021240, Dexi5A01G0037060, Dexi5B01G0018750, Dexi5B01G0021320, Dexi5B01G0036990, Dexi7A01G0004240, Dexi7B01G0005180

MapMan bin: Protein modification > phosphorylation > CAMK protein kinase superfamily > SNF1-related SnRK1 kinase complex > regulatory subunit gamma
Identifier: 18.4.5.1.3
Parent bin: Protein modification > phosphorylation > CAMK protein kinase superfamily > SNF1-related SnRK1 kinase complex
